# Nucleotide metabolism > purines > phosphotransfers > guanylate kinase

Organism: Selaginella moellendorffii
Source: MapMan bin assignment (PLAZA 5.0)

Genes assigned to this bin (2):
- SMO347G0347
- SMO347G0305

Identifier: 6.1.4.2
Parent bin: Nucleotide metabolism > purines > phosphotransfers
